Organism: Geobacillus zalihae. Proteins placed by automatic annotation (unreviewed entries).

Other members. Genes: IC807_10220 (A0A1V9C404)

Pathway: acetoin degradation (ketone degradation) in Geobacillus zalihae.
